Chlorella Ohadii GEM (fayazsoleymani/c_ohadii_GEM): diacylglycerol and triacylglycerol biosynthesis
Organism: Chlorella ohadii
4 reactions and 13 genes.

reaction | equation | compartment | EC | gene rule | PMID
RXN-1381: glycerol-3-phosphate O-acyltransferase;acyl-CoA:sn-glycerol-3-phosphate 1-O-acyltransferase;glycerol-3-phosphate-O-acyltransferase;glycerol 3-phosphate acyltransferase | sn-glycerol 3-phosphate + ACYL-COA => ACYL-SN-GLYCEROL-3P + CoA | endoplasmicReticulum | 2.3.1.15 | KAI7837992.1 or KAI7841453.1 | -
RXN-1623: lysophosphatidate acyltransferase;1-acyl-sn-glycerol-3-phosphate acyltransferase epsilon;1-acyl-sn-glycerol-3-phosphate acyltransferase gamma;acyl-CoA:1-acyl-sn-glycerol-3-phosphate 2-O-acyltransferase;1-acyl-sn-glycerol-3-phosphate acyltransferase beta;1-acyl-sn-glycerol-3-phosphate acyl transferase;1-acyl-sn-glycerol-3-phosphate acyltransferase delta;1-acyl-sn-glycero-3-phosphate acyltransferase | ACYL-SN-GLYCEROL-3P + ACYL-COA => L-PHOSPHATIDATE + CoA | endoplasmicReticulum | 2.3.1.51 | (KAI7837279.1 and KAI7838407.1) or KAI7838584.1 or KAI7844766.1 or KAI7838626.1 | -
PHOSPHATIDATE-PHOSPHATASE-RXN: phosphatidate phosphatase | L-PHOSPHATIDATE + H2O => phosphate + DIACYLGLYCEROL | endoplasmicReticulum | 3.1.3.4 | KAI7842352.1 | -
DIACYLGLYCEROL-O-ACYLTRANSFERASE-RXN: acyl-CoA:1,2-diacyl-sn-glycerol O-acyltransferase;acyl-CoA:diacylglycerol acyltransferase;acyl-CoA diacylglycerol acyltransferase | DIACYLGLYCEROL + ACYL-COA => Triacylglycerols + CoA | endoplasmicReticulum | 2.3.1.20 | KAI7841389.1 or KAI7841390.1 or KAI7835509.1 or KAI7841882.1 or KAI7841883.1 | -